Glycerophospholipid metabolism in Saccharopolyspora dendranthemae

Class: Membrane lipid metabolism. Proteins placed by automatic annotation (unreviewed entries).

Member: glycerol-3-phosphate dehydrogenase [NAD(P)(+)] (EC 1.1.1.94); glycerol-3-phosphate dehydrogenase (NAD(+)) (EC 1.1.1.8). Genes: gpsA (FHU35_111641, A0A561VBN8)
  sn-glycerol 3-phosphate + NAD(+) = dihydroxyacetone phosphate + NADH + H(+) [RHEA:11092]
  sn-glycerol 3-phosphate + NADP(+) = dihydroxyacetone phosphate + NADPH + H(+) [RHEA:11096]
